UMP biosynthesis via de novo pathway in Anaeromicrobium sediminis

Class: Pyrimidine metabolism. Proteins placed by automatic annotation (unreviewed entries).

Sub-pathway: (S)-dihydroorotate from bicarbonate
Step 1 of 3: carbamoyl-phosphate synthase (glutamine-hydrolyzing) (EC 6.3.5.5); glutaminase (EC 3.5.1.2). Genes: carA (CCE28_21250, A0A267M9C2), carA (CCE28_03770, A0A267MM50)
  hydrogencarbonate + L-glutamine + 2 ATP + H2O = carbamoyl phosphate + L-glutamate + 2 ADP + phosphate + 2 H(+) [RHEA:18633]
  L-glutamine + H2O = L-glutamate + NH4(+) [RHEA:15889]
Step 1 of 3: carbamoyl-phosphate synthase (glutamine-hydrolyzing) (EC 6.3.5.5); carbamoyl-phosphate synthase (ammonia) (EC 6.3.4.16). Genes: carB (CCE28_03775, A0A267MPL5)
  hydrogencarbonate + L-glutamine + 2 ATP + H2O = carbamoyl phosphate + L-glutamate + 2 ADP + phosphate + 2 H(+) [RHEA:18633]
  hydrogencarbonate + NH4(+) + 2 ATP = carbamoyl phosphate + 2 ADP + phosphate + 2 H(+) [RHEA:18029]
Step 2 of 3: aspartate carbamoyltransferase (EC 2.1.3.2). Genes: pyrB (CCE28_21220, A0A267MB70)
  carbamoyl phosphate + L-aspartate = N-carbamoyl-L-aspartate + phosphate + H(+) [RHEA:20013]

Sub-pathway: orotate from (S)-dihydroorotate (NAD(+) route)
Step 1 of 1: dihydroorotate dehydrogenase (NAD(+)) (EC 1.3.1.14). Genes: pyrD (CCE28_21240, A0A267M9S3)
  (S)-dihydroorotate + NAD(+) = orotate + NADH + H(+) [RHEA:13513]
  (S)-dihydroorotate + A = orotate + AH2 [RHEA:18073]

Sub-pathway: UMP from orotate
Step 1 of 2: orotate phosphoribosyltransferase (EC 2.4.2.10). Genes: pyrE (CCE28_21245, A0A267MBI1)
  orotidine 5'-phosphate + diphosphate = orotate + 5-phospho-alpha-D-ribose 1-diphosphate [RHEA:10380]
Step 2 of 2: orotidine-5'-phosphate decarboxylase (EC 4.1.1.23). Genes: pyrF (CCE28_21230, A0A267MBI2)
  orotidine 5'-phosphate + H(+) = UMP + CO2 [RHEA:11596]
